EMBL GEMs Aneurinibacillus terranovensis DSM 18919: genome-scale metabolic model of Aneurinibacillus terranovensis DSM 18919
Built automatically with CarveMe from the RefSeq genome (Machado et al. 2018, PMID 30192979).

The model has 1576 reactions, 1146 metabolites and 901 genes. Metabolites by compartment: cytosol 814, extracellular space 182, periplasm 150.
The model file names no subsystems; reactions are grouped by the subsystem or pathway that their identifiers have in BiGG, VMH, KEGG or MetaCyc, so a group may be only a fragment of its pathway.

Subsystems (reactions, genes):
- Exchange and demand reactions: 182, 0
- Cofactor and Prosthetic Group Biosynthesis: 110, 101
- Cell Envelope Biosynthesis: 106, 51
- Transport, Inner Membrane: 96, 63
- Glycerophospholipid metabolism: 94, 16
- Alternate Carbon Metabolism: 86, 99
- Nucleotide Salvage Pathway: 84, 43
- Transport: 84, 97
- Transport, Outer Membrane Porin: 72, 1
- Membrane Lipid Metabolism: 50, 32
- Arginine and proline metabolism: 33, 40
- Transport, extracellular: 32, 25
- Inorganic Ion Transport and Metabolism: 27, 17
- Amino acids and related molecules: 24, 20
- Reactions with no subsystem: 23, 23
- Glycolysis / Gluconeogenesis: 22, 29
- Purine and Pyrimidine Biosynthesis: 20, 21
- Tyrosine, Tryptophan, and Phenylalanine Metabolism: 20, 26
- Valine, leucine, and isoleucine metabolism: 18, 17
- Transport, Outer Membrane: 17, 1
- Methionine Metabolism: 16, 9
- Carbohydrates and related molecules: 15, 9
- Threonine and Lysine Metabolism: 14, 18
- Cysteine Metabolism: 13, 16
- Pyruvate metabolism: 12, 17
- Citric Acid Cycle: 12, 19
- Pentose phosphate pathway: 12, 11
- Aromatic Compound degradation: 10, 3
- Amino Acid Metabolism: 9, 6
- Folate Metabolism: 9, 8
- Membrane Metabolism: 9, 1
- Histidine metabolism: 8, 7
- Nitrogen metabolism: 8, 7
- Glycine and Serine Metabolism: 8, 12
- Lipids: 7, 8
- Oxidative Phosphorylation: 7, 12
- Valine, leucine and isoleucine degradation: 7, 9
- Alanine and Aspartate Metabolism: 6, 13
- Central Metabolism: 6, 11
- Anaplerotic Reactions: 6, 9
- NAD Metabolism: 6, 5
- 4 hydroxyphenylacetate catabolism: 5, 5
- Aromatic Compounds Degradation, Toluene Pathway: 5, 5
- Galactose metabolism: 5, 4
- Vitamins and Cofactor Biosynthesis: 5, 3
- Coenzymes and prosthetic groups: 5, 4
- Lysine metabolism: 5, 4
- Putative Transporters: 5, 2
- Membrane bioenergetics: 5, 12
- Murein Biosynthesis: 4, 4
- TCA cycle: 4, 6
- Sulfur metabolism: 4, 2
- Methylglyoxal Metabolism: 4, 7
- Fatty acid activation: 4, 6
- Fatty acid synthesis: 4, 2
- Glycolysis: 3, 2
- Butanoate metabolism: 3, 3
- Tyrosine metabolism: 3, 2
- Fatty Acid Degradation: 3, 9
- Riboflavin metabolism: 3, 3
- Nucleotide Metabolism: 3, 3
- Murein Recycling: 3, 7
- Glycerolipid metabolism: 3, 6
- Other Amino Acid Metabolism: 3, 3
- Pyrimidine catabolism: 3, 3
- Energy Metabolism: 3, 3
- Glutamate metabolism: 3, 6
- Glyoxylate and dicarboxylate metabolism: 3, 4
- Glyoxylate Metabolism: 3, 3
- Pentose and glucuronate interconversions: 3, 2
- Propanoate metabolism: 2, 3
- Purine metabolism: 2, 2
- Glycine, serine and threonine metabolism: 2, 4
- Pyrimidine metabolism: 2, 2
- Secondary transporters: 2, 0
- Folate biosynthesis: 2, 2
- Fatty Acid Metabolism: 2, 1
- Fructose and mannose metabolism: 2, 5
- Phosphate and sulfur: 2, 0
- Mannitol Metabolism: 2, 1
- Biomass and maintenance functions: 2, 3
- Phenylalanine metabolism: 2, 1
- Respiration: 2, 3
- Nucleotides and nucleic acids: 2, 4
- Glycine, serine, alanine, and threonine metabolism: 2, 1
- Benzoate degradation: 1, 3
- Urea cycle and metabolism of amino groups: 1, 1
- Vitamins & Cofactor Biosynthesis: 1, 1
- Alternate Carbon, Butanediol Metabolism: 1, 7
- Transport of unknown mechanism: 1, 0
- Purine metabolism (De novo): 1, 2
- Redox Metabolism: 1, 1
- ARG transport: 1, 1
- Alternate Carbon and Nitrogen source, Amines and Polyamines Metabolism: 1, 2
- Cellulose Metabolism: 1, 1
- Methane metabolism: 1, 4
- Respiratory chain: 1, 0
- One carbon pool by folate: 1, 1
- Nitrite metabolism: 1, 1
- Terpenoid backbone biosynthesis: 1, 1
- Citrate cycle (TCA cycle): 1, 1
- Fatty acid elongation: 1, 2
- Starch and sucrose metabolism: 1, 2
- Photosynthesis: 1, 1
- 1 2 Propanediol Catabolism: 1, 1
- Inositol Metabolism: 1, 1
- Nicotinate and nicotinamide metabolism: 1, 1
- Other: 1, 0
- Nitrate Reduction Pathway: 1, 0
- Vitamin B6 metabolism: 1, 1
- Raffinose Metabolism: 1, 2
- Nucleotides: 1, 1
- Glycogen and sucrose metabolism: 1, 0
- Alanine, aspartate and glutamate metabolism: 1, 0
- Oxidoreduction of electron transfer metabolites: 1, 1
- SUCC transport: 1, 1
- Lipopolysaccharide biosynthesis: 1, 1
- Cofactor and Prosthetic Group Metabolism: 1, 4
- ATP-driven transport: 1, 5
- Thiamine metabolism: 1, 1
- Tryptophan metabolism: 1, 2
- Aminosugar metabolism: 1, 1

Biomass reaction Biomass reaction: 0.000215957 10-Formyltetrahydrofolate + 0.497466 L-Alanine + 0.000215957 S-Adenosyl-L-methionine + 0.286451 L-Arginine + 0.233442 L-Asparagine + 0.233442 L-Aspartate + 52.4155 ATP + 0.00504062 Calcium + 0.00504062 Chloride + 0.000557809 Coenzyme A + 9.68419e-05 Co2+ + 0.129292 CTP + 0.000686609 Cu2+ + 0.0886878 L-Cysteine + 0.0253397 DATP + 0.0261638 DCTP + 0.0261638 DGTP + 0.0253397 DTTP + 0.000215957 Flavin adenine dinucleotide oxidized + 0.00650293 Fe2+ + 0.00756142 Fe3+ + 0.254849 L-Glutamine + 0.254849 L-Glutamate + 0.59329 Glycine + 0.208303 GTP + 47.0666 H2O + 0.0917461 L-Histidine + 0.281354 L-Isoleucine + 0.189029 Potassium + 0.436303 L-Leucine + 0.332324 L-Lysine + 0.148832 L-Methionine + 0.00840103 Magnesium + 0.000215957 5,10-Methylenetetrahydrofolate + 0.000669178 Mn2+ + 9.68419e-05 Menaquinol 8 + 0.00177318 Nicotinamide adenine dinucleotide + 0.000432883 Nicotinamide adenine dinucleotide phosphate + 0.179414 L-Phenylalanine + 0.214074 L-Proline + 0.000215957 Pyridoxal 5'-phosphate + 0.000215957 Riboflavin + 0.208977 L-Serine + 0.004201 Sulfate + 0.000215957 5,6,7,8-Tetrahydrofolate + 0.000215957 Thiamine diphosphate + 0.245675 L-Threonine + 0.0550478 L-Tryptophan + 0.133541 L-Tyrosine + 0.0968419 Undecaprenyl-diphospho-N-acetylmuramoyl-(N-acetylglucosamine)-L-ala-D-glu-meso-2,6-diaminopimeloyl-D-ala-D-ala + 0.139553 UTP + 0.409798 L-Valine + 0.000330231 Zinc => 52.2462 ADP + 52.2462 H+ + 52.242 Phosphate + 0.749462 Diphosphate